Nitrate reduction (assimilation) in Croceibacterium salegens

Class: Nitrogen metabolism. Proteins placed by automatic annotation (unreviewed entries).

Other members. Genes: GRI89_15790 (A0A6I4SY36)
